225915.5 (emmamglass/ProbioticsAndWomensHealth): Phenylalanine, tyrosine and tryptophan biosynthesis
Organism: Paenibacillus timonensis
20 reactions and 31 genes.
The model file names no subsystems; reactions are grouped by the subsystem or pathway that their identifiers have in BiGG, VMH, KEGG or MetaCyc, so a group may be only a fragment of its pathway.
Identifiers like plen:EIM92_12970 are KEGG genes, often of other species, which seem to stand in for this genome's matching genes.

reaction | equation | compartment | EC | gene rule | PMID
ATP:shikimate 3-phosphotransferase | Shikimate + ATP ⇌ 3-phosphoshikimate + ADP + H+ | cytosol | 2.7.1.71 | plen:EIM92_12970 | -
3-Phosphoshikimate 1-Carboxyvinyltransferase | Phosphoenolpyruvate + 3-phosphoshikimate → Phosphate + 5-O--1-Carboxyvinyl-3-phosphoshikimate | cytosol | 2.5.1.19 | plen:EIM92_12975 or elt:FGE20_03965 | -
Chorismate Synthase | 5-O--1-Carboxyvinyl-3-phosphoshikimate → Phosphate + Chorismate | cytosol | 4.2.3.5 | plut:EI981_10355 | -
Chorismate Mutase | Chorismate → Prephenate | cytosol | 5.4.99.5 | plen:EIM92_14265 or plut:EI981_23025 | -
Prephenate Dehydratase | H+ + Prephenate → H2O + CO2 + Phenylpyruvate | cytosol | 4.2.1.51, 4.2.1.91 | spt:SPA1000 or ddn:DND132_2219 or plen:EIM92_10310 or pla:Plav_0286 or ipo:Ilyop_1568 or anx:ACH33_05130 or cig:E7741_02005 | -
Prephenate Dehydrogenase | NAD + Prephenate → NADH + CO2 + p-hydroxyphenylpyruvate | cytosol | 1.3.1.12 | plen:EIM92_14305 | -
L-arogenate:2-oxoglutarate aminotransferase | Oxaloacetate + Pretyrosine ⇌ L-Aspartate + Prephenate | cytosol | 2.6.1.57, 2.6.1.78 | mdv:C5Q96_00430 | -
ANS | L-Glutamine + Chorismate → Pyruvate + L-Glutamate + H+ + Anthranilate | cytosol | 4.1.3.27 | plut:EI981_10370 | -
ANPRT | Anthranilate + PRPP → N-5-phosphoribosyl-anthranilate + PPi + H+ | cytosol | 2.4.2.18 | pbj:VN24_17435 or daa:AKL17_1428 or sat:SYN_02590 or plut:EI981_10375 | -
Pra Isomerase | N-5-phosphoribosyl-anthranilate ⇌ 1-(2-carboxyphenylamino)-1-deoxyribulose 5-phosphate | cytosol | 5.3.1.24 | plen:EIM92_14285 | -
1-(2-Carboxyphenylamino)-1-deoxy-D-ribulose-5-phosphate | H+ + 1-(2-carboxyphenylamino)-1-deoxyribulose 5-phosphate → H2O + CO2 + Indoleglycerol phosphate | cytosol | 4.1.1.48 | plen:EIM92_14280 | -
(1S,2R)-1-C-(Indol-3-Yl)Glycerol 3-Phosphate D-Glyceraldehyde-3-Phosphate-Lyase | Indoleglycerol phosphate ⇌ indol + Glyceraldehyde3-phosphate | cytosol | 4.1.2.8, 4.2.1.20 | plen:EIM92_14290 or plen:EIM92_14295 | -
L-Serine hydro-lyase (adding indoleglycerol-phosphate) | L-Serine + indol → L-Tryptophan + H2O | cytosol | 4.2.1.122, 4.2.1.20 | plen:EIM92_14290 or plen:EIM92_14295 | -
Chorismate Pyruvate-Lyase (Amino-Accepting; Anthranilate-Forming) | NH3 + Chorismate → H2O + Pyruvate + H+ + Anthranilate | cytosol | 4.1.3.27 | plut:EI981_10370 | -
Dahpsyn-Rxn.N | D-Erythrose4-phosphate + H2O + Phosphoenolpyruvate → DAHP + Phosphate | cytosol | 2.5.1.54, 4.1.2.15 | plut:EI981_20880 | -
3-Dehydroquinate-Synthase-Rxn.D | DAHP → 5-Dehydroquinate + Phosphate | cytosol | 4.2.3.4 | plen:EIM92_14260 | -
3-DEHYDROQUINATE-DEHYDRATASE-RXN | 5-Dehydroquinate ⇌ H2O + 3-Dehydroshikimate | cytosol | 4.2.1.10 | plut:EI981_09795 | -
Shikimate 5-Dehydrogenase | NADP + Shikimate ⇌ 3-Dehydroshikimate + NADPH + H+ | cytosol | 1.1.1.25, 1.1.1.282 | fpla:A4U99_01790 or ptp:RCA23_c30470 or plut:EI981_07715 | -
3-Dehydroshikimate hydro-lyase | 3-Dehydroshikimate → Protocatechuate + H2O | cytosol | 4.2.1.118 | plen:EIM92_17165 | -
L-Arogenate hydro-lyase (decarboxylating) | Pretyrosine + H+ → H2O + CO2 + L-Phenylalanine | cytosol | 4.2.1.51, 4.2.1.91 | spt:SPA1000 or ddn:DND132_2219 or plen:EIM92_10310 or pla:Plav_0286 or ipo:Ilyop_1568 or anx:ACH33_05130 or cig:E7741_02005 | -

Genes: plen:EIM92_14265, plut:EI981_23025, plut:EI981_10355, plen:EIM92_12970, plut:EI981_20880, spt:SPA1000, ddn:DND132_2219, plen:EIM92_10310, pla:Plav_0286, ipo:Ilyop_1568, anx:ACH33_05130, cig:E7741_02005, pbj:VN24_17435, daa:AKL17_1428, sat:SYN_02590, plut:EI981_10375, plen:EIM92_12975, elt:FGE20_03965, fpla:A4U99_01790, ptp:RCA23_c30470, plut:EI981_07715, plen:EIM92_17165, plen:EIM92_14290, plen:EIM92_14295, plen:EIM92_14260, plen:EIM92_14285, plut:EI981_09795, plut:EI981_10370, plen:EIM92_14280, plen:EIM92_14305, mdv:C5Q96_00430